Coenzyme metabolism > tetrapyrrol biosynthesis > uroporphyrinogen III formation > uroporphyrinogen III synthase
Brassica napus, MapMan bin assignment (PLAZA 5.0)

Identifier: 7.12.2.3
Parent bin: Coenzyme metabolism > tetrapyrrol biosynthesis > uroporphyrinogen III formation

Genes assigned to this bin (2):
- C08p38080
- A09p55150
